Pyrimidine catabolism in Aliivibrio fischeri MJ11
Subsystem of AGORA2 Aliivibrio fischeri MJ11, a genome-scale metabolic model of Aliivibrio fischeri MJ11, version 2.01. It holds 12 reactions and 10 genes.

1. Cytosine Deaminase, EC 3.5.4.1
   cytosine + H2O + H+ → Ammonium + uracil  (cytosol)
   Genes: Aliivibrio_fischeri_MJ11__.RAST.CDS.520

2. Pyrimidine-Nucleoside Phosphorylase (Uracil), EC 2.4.2.2, 2.4.2.3
   phosphate + Uridine ⇌ alpha-D-Ribose 1-phosphate + uracil  (cytosol)
   Genes: Aliivibrio_fischeri_MJ11__.RAST.CDS.1576

3. DCMP Deaminase, EC 3.5.4.12
   dCMP + H2O + H+ ⇌ dUMP + Ammonium  (cytosol)
   Genes: Aliivibrio_fischeri_MJ11__.RAST.CDS.3625

4. 5-Nucleotidase (dUMP), EC 3.1.3.5, 3.1.3.89
   dUMP + H2O → Deoxyuridine + phosphate  (cytosol)
   Genes: (Aliivibrio_fischeri_MJ11__.RAST.CDS.3039 or Aliivibrio_fischeri_MJ11__.RAST.CDS.771 or Aliivibrio_fischeri_MJ11__.RAST.CDS.1565) or (Aliivibrio_fischeri_MJ11__.RAST.CDS.2115 or Aliivibrio_fischeri_MJ11__.RAST.CDS.3579)

5. 5-Methylcytosine aminohydrolase, EC 3.5.4.1
   5-Methylcytosine + H2O + H+ → Ammonium + Thymine  (cytosol)
   Genes: Aliivibrio_fischeri_MJ11__.RAST.CDS.520

6. Thymidine Phosphorylase, EC 2.4.2.2, 2.4.2.4
   phosphate + Thymidine ⇌ 2-Deoxy-D-ribose 1-phosphate + Thymine  (cytosol)
   Genes: Aliivibrio_fischeri_MJ11__.RAST.CDS.494

7. 5-Nucleotidase (UMP), EC 3.1.3.5
   H2O + UMP → phosphate + Uridine  (cytosol)
   Genes: Aliivibrio_fischeri_MJ11__.RAST.CDS.3039 or Aliivibrio_fischeri_MJ11__.RAST.CDS.771 or Aliivibrio_fischeri_MJ11__.RAST.CDS.1565

8. 5-Nucleotidase (dCMP), EC 3.1.3.5, 3.1.3.89
   dCMP + H2O → Deoxycytidine + phosphate  (cytosol)
   Genes: Aliivibrio_fischeri_MJ11__.RAST.CDS.1565 or Aliivibrio_fischeri_MJ11__.RAST.CDS.3039 or Aliivibrio_fischeri_MJ11__.RAST.CDS.771

9. Deoxycytidine Deaminase, EC 3.5.4.5
   Deoxycytidine + H2O + H+ → Deoxyuridine + Ammonium  (cytosol)
   Genes: Aliivibrio_fischeri_MJ11__.RAST.CDS.1539

10. 5-Nucleotidase (CMP), EC 3.1.3.5, 3.1.3.91
   CMP + H2O → Cytidine + phosphate  (cytosol)
   Genes: Aliivibrio_fischeri_MJ11__.RAST.CDS.3039 or Aliivibrio_fischeri_MJ11__.RAST.CDS.771 or Aliivibrio_fischeri_MJ11__.RAST.CDS.1565

11. Cytidine Deaminase, EC 3.5.4.5
   Cytidine + H2O + H+ → Ammonium + Uridine  (cytosol)
   Genes: Aliivibrio_fischeri_MJ11__.RAST.CDS.1539

12. 5-Nucleotidase (dTMP), EC 3.1.3.35, 3.1.3.5, 3.1.3.89
   dTMP + H2O → phosphate + Thymidine  (cytosol)
   Genes: Aliivibrio_fischeri_MJ11__.RAST.CDS.1565 or Aliivibrio_fischeri_MJ11__.RAST.CDS.3039 or Aliivibrio_fischeri_MJ11__.RAST.CDS.771

Genes: Aliivibrio_fischeri_MJ11__.RAST.CDS.520, Aliivibrio_fischeri_MJ11__.RAST.CDS.1539, Aliivibrio_fischeri_MJ11__.RAST.CDS.3625, Aliivibrio_fischeri_MJ11__.RAST.CDS.3039, Aliivibrio_fischeri_MJ11__.RAST.CDS.771, Aliivibrio_fischeri_MJ11__.RAST.CDS.1565, Aliivibrio_fischeri_MJ11__.RAST.CDS.2115, Aliivibrio_fischeri_MJ11__.RAST.CDS.3579, Aliivibrio_fischeri_MJ11__.RAST.CDS.1576, Aliivibrio_fischeri_MJ11__.RAST.CDS.494